Organism: Candidatus Nanopelagicus limnae. Proteins placed by automatic annotation (unreviewed entries).

Member: cytochrome-c oxidase (EC 7.1.1.9). Genes: ctaD (B1s21122_02755, A0A249JXM0)
  4 Fe(II)-[cytochrome c] + O2 + 8 H(+)(in) = 4 Fe(III)-[cytochrome c] + 2 H2O + 4 H(+)(out) [RHEA:11436]

Pathway: oxidative phosphorylation (energy metabolism) in Candidatus Nanopelagicus limnae.
